Organism: Amborella trichopoda
Source: PlantRegMap
Method: promoter scan with the factor's binding motif, no further support

Genes with the motif in their promoter (132):
evm_27.TU.AmTr_v1.0_scaffold00001.174, evm_27.TU.AmTr_v1.0_scaffold00001.329, evm_27.TU.AmTr_v1.0_scaffold00001.33, evm_27.TU.AmTr_v1.0_scaffold00001.490, evm_27.TU.AmTr_v1.0_scaffold00001.524, evm_27.TU.AmTr_v1.0_scaffold00002.173, evm_27.TU.AmTr_v1.0_scaffold00002.49, evm_27.TU.AmTr_v1.0_scaffold00003.126, evm_27.TU.AmTr_v1.0_scaffold00003.223, evm_27.TU.AmTr_v1.0_scaffold00004.143, evm_27.TU.AmTr_v1.0_scaffold00004.37, evm_27.TU.AmTr_v1.0_scaffold00004.46, evm_27.TU.AmTr_v1.0_scaffold00005.220, evm_27.TU.AmTr_v1.0_scaffold00006.66, evm_27.TU.AmTr_v1.0_scaffold00007.256, evm_27.TU.AmTr_v1.0_scaffold00007.295, evm_27.TU.AmTr_v1.0_scaffold00009.149, evm_27.TU.AmTr_v1.0_scaffold00009.217, evm_27.TU.AmTr_v1.0_scaffold00009.241, evm_27.TU.AmTr_v1.0_scaffold00009.335, evm_27.TU.AmTr_v1.0_scaffold00011.40, evm_27.TU.AmTr_v1.0_scaffold00011.52, evm_27.TU.AmTr_v1.0_scaffold00011.79, evm_27.TU.AmTr_v1.0_scaffold00012.218, evm_27.TU.AmTr_v1.0_scaffold00012.223,
evm_27.TU.AmTr_v1.0_scaffold00013.243, evm_27.TU.AmTr_v1.0_scaffold00015.118, evm_27.TU.AmTr_v1.0_scaffold00016.375, evm_27.TU.AmTr_v1.0_scaffold00017.22, evm_27.TU.AmTr_v1.0_scaffold00018.106, evm_27.TU.AmTr_v1.0_scaffold00018.123, evm_27.TU.AmTr_v1.0_scaffold00018.154, evm_27.TU.AmTr_v1.0_scaffold00018.26, evm_27.TU.AmTr_v1.0_scaffold00019.156, evm_27.TU.AmTr_v1.0_scaffold00019.157, evm_27.TU.AmTr_v1.0_scaffold00019.22, evm_27.TU.AmTr_v1.0_scaffold00020.112, evm_27.TU.AmTr_v1.0_scaffold00020.117, evm_27.TU.AmTr_v1.0_scaffold00020.119, evm_27.TU.AmTr_v1.0_scaffold00021.106, evm_27.TU.AmTr_v1.0_scaffold00021.13, evm_27.TU.AmTr_v1.0_scaffold00022.300, evm_27.TU.AmTr_v1.0_scaffold00024.302, evm_27.TU.AmTr_v1.0_scaffold00025.256, evm_27.TU.AmTr_v1.0_scaffold00027.71, evm_27.TU.AmTr_v1.0_scaffold00030.172, evm_27.TU.AmTr_v1.0_scaffold00030.41, evm_27.TU.AmTr_v1.0_scaffold00032.278, evm_27.TU.AmTr_v1.0_scaffold00032.68, evm_27.TU.AmTr_v1.0_scaffold00032.71,
evm_27.TU.AmTr_v1.0_scaffold00033.151, evm_27.TU.AmTr_v1.0_scaffold00034.92, evm_27.TU.AmTr_v1.0_scaffold00036.115, evm_27.TU.AmTr_v1.0_scaffold00038.12, evm_27.TU.AmTr_v1.0_scaffold00038.139, evm_27.TU.AmTr_v1.0_scaffold00039.58, evm_27.TU.AmTr_v1.0_scaffold00039.73, evm_27.TU.AmTr_v1.0_scaffold00041.158, evm_27.TU.AmTr_v1.0_scaffold00041.2, evm_27.TU.AmTr_v1.0_scaffold00043.13, evm_27.TU.AmTr_v1.0_scaffold00044.224, evm_27.TU.AmTr_v1.0_scaffold00045.244, evm_27.TU.AmTr_v1.0_scaffold00046.47, evm_27.TU.AmTr_v1.0_scaffold00047.81, evm_27.TU.AmTr_v1.0_scaffold00048.153, evm_27.TU.AmTr_v1.0_scaffold00048.67, evm_27.TU.AmTr_v1.0_scaffold00050.104, evm_27.TU.AmTr_v1.0_scaffold00050.23, evm_27.TU.AmTr_v1.0_scaffold00050.69, evm_27.TU.AmTr_v1.0_scaffold00052.105, evm_27.TU.AmTr_v1.0_scaffold00053.39, evm_27.TU.AmTr_v1.0_scaffold00055.140, evm_27.TU.AmTr_v1.0_scaffold00055.154, evm_27.TU.AmTr_v1.0_scaffold00056.25, evm_27.TU.AmTr_v1.0_scaffold00057.13,
evm_27.TU.AmTr_v1.0_scaffold00057.17, evm_27.TU.AmTr_v1.0_scaffold00057.227, evm_27.TU.AmTr_v1.0_scaffold00058.215, evm_27.TU.AmTr_v1.0_scaffold00058.97, evm_27.TU.AmTr_v1.0_scaffold00059.12, evm_27.TU.AmTr_v1.0_scaffold00060.128, evm_27.TU.AmTr_v1.0_scaffold00060.158, evm_27.TU.AmTr_v1.0_scaffold00061.167, evm_27.TU.AmTr_v1.0_scaffold00061.242, evm_27.TU.AmTr_v1.0_scaffold00062.176, evm_27.TU.AmTr_v1.0_scaffold00063.33, evm_27.TU.AmTr_v1.0_scaffold00064.19, evm_27.TU.AmTr_v1.0_scaffold00066.81, evm_27.TU.AmTr_v1.0_scaffold00068.175, evm_27.TU.AmTr_v1.0_scaffold00069.33, evm_27.TU.AmTr_v1.0_scaffold00070.91, evm_27.TU.AmTr_v1.0_scaffold00071.101, evm_27.TU.AmTr_v1.0_scaffold00072.103, evm_27.TU.AmTr_v1.0_scaffold00074.113, evm_27.TU.AmTr_v1.0_scaffold00076.40, evm_27.TU.AmTr_v1.0_scaffold00077.190, evm_27.TU.AmTr_v1.0_scaffold00085.92, evm_27.TU.AmTr_v1.0_scaffold00086.71, evm_27.TU.AmTr_v1.0_scaffold00087.29, evm_27.TU.AmTr_v1.0_scaffold00089.51,
evm_27.TU.AmTr_v1.0_scaffold00092.136, evm_27.TU.AmTr_v1.0_scaffold00095.50, evm_27.TU.AmTr_v1.0_scaffold00099.70, evm_27.TU.AmTr_v1.0_scaffold00103.111, evm_27.TU.AmTr_v1.0_scaffold00105.10, evm_27.TU.AmTr_v1.0_scaffold00105.7, evm_27.TU.AmTr_v1.0_scaffold00106.69, evm_27.TU.AmTr_v1.0_scaffold00110.9, evm_27.TU.AmTr_v1.0_scaffold00114.53, evm_27.TU.AmTr_v1.0_scaffold00114.60, evm_27.TU.AmTr_v1.0_scaffold00114.9, evm_27.TU.AmTr_v1.0_scaffold00115.7, evm_27.TU.AmTr_v1.0_scaffold00116.28, evm_27.TU.AmTr_v1.0_scaffold00116.46, evm_27.TU.AmTr_v1.0_scaffold00117.28, evm_27.TU.AmTr_v1.0_scaffold00117.50, evm_27.TU.AmTr_v1.0_scaffold00118.25, evm_27.TU.AmTr_v1.0_scaffold00120.42, evm_27.TU.AmTr_v1.0_scaffold00128.11, evm_27.TU.AmTr_v1.0_scaffold00130.8, evm_27.TU.AmTr_v1.0_scaffold00135.2, evm_27.TU.AmTr_v1.0_scaffold00138.49, evm_27.TU.AmTr_v1.0_scaffold00140.48, evm_27.TU.AmTr_v1.0_scaffold00144.19, evm_27.TU.AmTr_v1.0_scaffold00147.47,
evm_27.TU.AmTr_v1.0_scaffold00156.25, evm_27.TU.AmTr_v1.0_scaffold00156.37, evm_27.TU.AmTr_v1.0_scaffold00162.35, evm_27.TU.AmTr_v1.0_scaffold00190.9, evm_27.TU.AmTr_v1.0_scaffold00202.16, evm_27.TU.AmTr_v1.0_scaffold00913.2, evm_27.TU.AmTr_v1.0_scaffold01206.1

Regulon: evm_27.TU.AmTr_v1.0_scaffold00130.14 targets
